MapMan bin: Cellular respiration > oxidative phosphorylation > cytochrome c > CCM cytochrome c maturation system (system I) > heme chaperone (CcmE)
Species: Gossypium hirsutum
Database: MapMan bin assignment (PLAZA 5.0)
Identifier: 2.4.4.2.2
Parent bin: Cellular respiration > oxidative phosphorylation > cytochrome c > CCM cytochrome c maturation system (system I)

Genes assigned to this bin (2):
- Gohir.A01G228400
- Gohir.D01G218300
